A KEGG organism pathway
Organism: Chryseobacterium taihuense (Prokaryotes > Bacteria > Bacteroidota > Chryseobacterium)
Derived from the reference map by orthology, which does not show that the pathway is active here.
Only part of this genome's gene assignments is listed here.

[Reaction sequence 1 (genes listed for only part of it)]
Step 1: Chorismate <=> Isochorismate (R01717, EC 5.4.4.2). Catalysed by isochorismate synthase: entC (NCTC12078_03372).
Step 2: Isochorismate => 2-Succinyl-5-enolpyruvyl-6-hydroxy-3-cyclohexene-1-carboxylate. Isochorismate + 2-Oxoglutarate <=> 2-Succinyl-5-enolpyruvyl-6-hydroxy-3-cyclohexene-1-carboxylate + CO2 (R08165, EC 2.2.1.9). Catalysed by 2-succinyl-5-enolpyruvyl-6-hydroxy-3-cyclohexene-1-carboxylate synthase: menD (NCTC12078_02548).
Step 3: 2-Succinyl-5-enolpyruvyl-6-hydroxy-3-cyclohexene-1-carboxylate => (1R,6R)-6-Hydroxy-2-succinylcyclohexa-2,4-diene-1-carboxylate. Reaction R08166.
Step 4: (1R,6R)-6-Hydroxy-2-succinylcyclohexa-2,4-diene-1-carboxylate => 2-Succinylbenzoate. 2-Succinylbenzoate + H2O <=> (1R,6R)-6-Hydroxy-2-succinylcyclohexa-2,4-diene-1-carboxylate (R04031, EC 4.2.1.113). Catalysed by o-succinylbenzoate synthase: ykfB (NCTC12078_03452).
Step 5: 2-Succinylbenzoate => 2-Succinylbenzoyl-CoA. ATP + 2-Succinylbenzoate + CoA <=> AMP + Diphosphate + 2-Succinylbenzoyl-CoA (R04030, EC 6.2.1.26). Catalysed by o-succinylbenzoate---CoA ligase: trsA (NCTC12078_01114).
Step 6: 2-Succinylbenzoyl-CoA <=> 1,4-Dihydroxy-2-naphthoyl-CoA. 2-Succinylbenzoyl-CoA <=> 1,4-Dihydroxy-2-naphthoyl-CoA + H2O (R07263, EC 4.1.3.36). Catalysed by naphthoate synthase: menB (NCTC12078_00666).
Step 7: 1,4-Dihydroxy-2-naphthoyl-CoA => 1,4-Dihydroxy-2-naphthoate. 1,4-Dihydroxy-2-naphthoyl-CoA + H2O <=> 1,4-Dihydroxy-2-naphthoate + CoA (R07262, EC 3.1.2.28). Catalysed by 1,4-dihydroxy-2-naphthoyl-CoA hydrolase: ydiI (NCTC12078_03377).
Step 8: 1,4-Dihydroxy-2-naphthoate + all-trans-Polyprenyl diphosphate => Demethylmenaquinol. all-trans-Polyprenyl diphosphate + 1,4-Dihydroxy-2-naphthoate <=> Demethylmenaquinol + Diphosphate + CO2 (R10757, EC 2.5.1.74). Catalysed by 1,4-dihydroxy-2-naphthoate polyprenyltransferase: menA (NCTC12078_00662).
Step 9: Demethylmenaquinol => Menaquinol. Demethylmenaquinol + S-Adenosyl-L-methionine <=> Menaquinol + S-Adenosyl-L-homocysteine (R09736, EC 2.1.1.163). Catalysed by demethylmenaquinone methyltransferase / 2-methoxy-6-polyprenyl-1,4-benzoquinol methylase: ubiE_1 (NCTC12078_00008).

[Further reactions]
* 2-Methoxy-6-all-trans-polyprenyl-1,4-benzoquinol => 5-Methoxy-2-methyl-3-(all-trans-polyprenyl)benzene-1,4-diol. S-Adenosyl-L-methionine + 2-Methoxy-6-all-trans-polyprenyl-1,4-benzoquinol <=> S-Adenosyl-L-homocysteine + 5-Methoxy-2-methyl-3-(all-trans-polyprenyl)benzene-1,4-diol (R09737, EC 2.1.1.201). Catalysed by demethylmenaquinone methyltransferase / 2-methoxy-6-polyprenyl-1,4-benzoquinol methylase: ubiE_1.
* 3-(4-Hydroxyphenyl)pyruvate => Homogentisate. 3-(4-Hydroxyphenyl)pyruvate + Oxygen <=> Homogentisate + CO2 (R02521, EC 1.13.11.27). Catalysed by 4-hydroxyphenylpyruvate dioxygenase: hpd (NCTC12078_03145).
* 2-Polyprenyl-6-methoxy-1,4-benzoquinone + S-Adenosyl-L-methionine <=> 2-Polyprenyl-3-methyl-6-methoxy-1,4-benzoquinone + S-Adenosyl-L-homocysteine (R08774). Catalysed by demethylmenaquinone methyltransferase / 2-methoxy-6-polyprenyl-1,4-benzoquinol methylase: ubiE_1.

Name of this pathway: Ubiquinone and other terpenoid-quinone biosynthesis - Chryseobacterium taihuense
KEGG pathway ctai00130
Class: Metabolism > Metabolism of cofactors and vitamins
